Fatty acid activation in Methyloglobulus morosus KoM1
Subsystem of EMBL GEMs Methyloglobulus morosus KoM1, a genome-scale metabolic model of Methyloglobulus morosus KoM1. It holds 3 reactions and 1 gene.
The model file names no subsystems; reactions are grouped by the subsystem or pathway that their identifiers have in BiGG, VMH, KEGG or MetaCyc, so a group may be only a fragment of its pathway.

reaction | equation | compartment | EC | gene rule | PMID
FACOAL160: Fatty acid  CoA ligase  hexadecanoate | ATP + CoA + Hexadecanoate (n-C16:0) => AMP + Palmitoyl-CoA (n-C16:0CoA) + Diphosphate | cytosol | 6.2.1.3 | WP_023493580.1 | -
FACOAL161: Fatty acid  CoA ligase  hexadecenoate | ATP + CoA + Hexadecenoate (n-C16:1) => AMP + Hexadecenoyl-CoA (n-C16:1CoA) + Diphosphate | cytosol | - | WP_023493580.1 | -
FACOAL181: Fatty acid  CoA ligase  octadecenoate | ATP + CoA + Octadecenoate (n-C18:1) => AMP + Octadecenoyl-CoA (n-C18:1CoA) + Diphosphate | cytosol | - | WP_023493580.1 | -